Glycolysis in Pleomassaria siparia CBS 279.74

Class: Carbohydrate degradation. Proteins placed by automatic annotation (unreviewed entries).

Sub-pathway: D-glyceraldehyde 3-phosphate and glycerone phosphate from D-glucose
Step 1 of 4: hexokinase (EC 2.7.1.1). Genes: K504DRAFT_374248 (A0A6G1KEP0)
  a D-hexose + ATP = a D-hexose 6-phosphate + ADP + H(+) [RHEA:22740]
  D-fructose + ATP = D-fructose 6-phosphate + ADP + H(+) [RHEA:16125]
Step 2 of 4: glucose-6-phosphate isomerase (EC 5.3.1.9). Genes: pgi (K504DRAFT_460405, A0A6G1JYL6)
  alpha-D-glucose 6-phosphate = beta-D-fructose 6-phosphate [RHEA:11816]
Step 3 of 4: 6-phosphofructokinase (EC 2.7.1.11). Genes: K504DRAFT_372061 (A0A6G1KIZ3)
  beta-D-fructose 6-phosphate + ATP = beta-D-fructose 1,6-bisphosphate + ADP + H(+) [RHEA:16109]
Step 4 of 4: fructose-bisphosphate aldolase (EC 4.1.2.13). Genes: K504DRAFT_391304 (A0A6G1JUQ0), K504DRAFT_467515 (A0A6G1K9H8), K504DRAFT_199092 (A0A6G1KIP6), K504DRAFT_473017 (A0A6G1KMB3)
  beta-D-fructose 1,6-bisphosphate = D-glyceraldehyde 3-phosphate + dihydroxyacetone phosphate [RHEA:14729]

Sub-pathway: D-glyceraldehyde 3-phosphate from glycerone phosphate
Step 1 of 1: triose-phosphate isomerase (EC 5.3.1.1). Genes: K504DRAFT_388068 (A0A6G1JY62), K504DRAFT_460129 (A0A6G1K0A6)
  D-glyceraldehyde 3-phosphate = dihydroxyacetone phosphate [RHEA:18585]

Sub-pathway: pyruvate from D-glyceraldehyde 3-phosphate
Step 1 of 5: glyceraldehyde-3-phosphate dehydrogenase (phosphorylating) (EC 1.2.1.12); glyceraldehyde-3-phosphate dehydrogenase (NAD(P)(+)) (phosphorylating) (EC 1.2.1.59). Genes: K504DRAFT_237834 (A0A6G1KDI4)
  D-glyceraldehyde 3-phosphate + phosphate + NAD(+) = (2R)-3-phospho-glyceroyl phosphate + NADH + H(+) [RHEA:10300]
Step 3 of 5: phosphoglycerate mutase (2,3-diphosphoglycerate-dependent) (EC 5.4.2.11); phosphoglycerate mutase (2,3-diphosphoglycerate-independent) (EC 5.4.2.12). Genes: K504DRAFT_537163 (A0A6G1JYP0)
  (2R)-2-phosphoglycerate = (2R)-3-phosphoglycerate [RHEA:15901]
Step 4 of 5: phosphopyruvate hydratase (EC 4.2.1.11). Genes: K504DRAFT_458598 (A0A6G1K2X1)
  (2R)-2-phosphoglycerate = phosphoenolpyruvate + H2O [RHEA:10164]
Step 5 of 5: pyruvate kinase (EC 2.7.1.40). Genes: K504DRAFT_278428 (A0A6G1KB04)
  pyruvate + ATP = phosphoenolpyruvate + ADP + H(+) [RHEA:18157]

Not placed at a step:
Other members. Genes: K504DRAFT_447318 (A0A6G1K3C7), K504DRAFT_380965 (A0A6G1K908), K504DRAFT_426499 (A0A6G1KHF4), K504DRAFT_464619 (A0A6G1KJF4)
